XMP biosynthesis via de novo pathway in Mycobacterium sherrisii

Class: Purine metabolism. Proteins placed by automatic annotation (unreviewed entries).

Sub-pathway: XMP from IMP
Step 1 of 1: IMP dehydrogenase (EC 1.1.1.205). Genes: guaB (BHQ21_04395, A0A1E3T4N2)
  IMP + NAD(+) + H2O = XMP + NADH + H(+) [RHEA:11708]
